One subsystem of AGORA2 Prevotella buccae D17, a genome-scale metabolic model of Prevotella buccae D17, version 2.01: 4 reactions and 8 genes.
Reactions are grouped by the subsystem they have in other AGORA2 strains.

reaction | equation | compartment | EC | gene rule | PMID
Inositol-1, 4, 5-Trisphosphate 3-Kinase | ATP + 1D-myo-inositol 1,4,5-trisphosphate(6-) → ADP + H+ + 1D-myo-inositol 1,3,4,5-tetrakisphosphate(8-) | cytoplasm | - | WP_004340527.1 or HMPREF0649_RS01820 | -
Myo-inositol-1-phosphate isomerase | 1D-myo-inositol 1-phosphate(2-) ⇌ D-Glucose 6-phosphate | cytoplasm | 5.5.1.4 | HMPREF0649_RS01560 | -
myo-Inositol-hexakisphosphate 6-phosphohydrolase | H2O + myo-inositol hexakisphosphate(12-) ⇌ myo-inositol 1,3,4,5,6-pentakisphosphate(10-) + phosphate | cytoplasm | - | WP_004345640.1 or HMPREF0649_RS10980 or WP_004343052.1 or HMPREF0649_RS04705 | -
ATP:1-phosphatidyl-1D-myo-inositol-4-phosphate 5-phosphotransferase | ATP + 1-phosphatidyl-1D-myo-inositol 4-phosphate(3-) ⇌ ADP + H+ + phosphatidylinositol 4,5-bisphosphate | cytoplasm | - | WP_004341313.1 | -

Subsystem: Inositol phosphate metabolism